GDP-L-fucose biosynthesis via de novo pathway in Helicobacter felis ATCC 49179

Class: Nucleotide-sugar biosynthesis. Proteins placed by automatic annotation (unreviewed entries).

Sub-pathway: GDP-L-fucose from GDP-alpha-D-mannose
Step 2 of 2: GDP-L-fucose synthase (EC 1.1.1.271). Genes: fcl (Hfelis_12760, E7A9P0)
  GDP-beta-L-fucose + NADP(+) = GDP-4-dehydro-alpha-D-rhamnose + NADPH + H(+) [RHEA:18885]
